D-serine metabolism

Organism: Quercus suber
Source: CorkoakCyc enzyme list, placed on PMN pathways by enzyme name (computationally predicted pathway/genome database)

Reaction steps:
1. L-serine <=> D-serine (EC 5.1.1.10, 5.1.1.18; 5.1.1.18-RXN)
   enzyme: serine racemase, encoded by LOC112008105, LOC112010501, LOC112031330, LOC112031377
[D-serine degradation]
2. D-serine => 2-aminoprop-2-enoate + H2O (RXN-15581)
   enzyme: D-serine ammonia-lyase (pyruvate-forming), encoded by LOC112008105, LOC112010501, LOC112031330, LOC112031377, LOC112013675, LOC112040170
3. 2-aminoprop-2-enoate => 2-iminopropanoate (RXN-15124; spontaneous)
4. 2-iminopropanoate + H2O => pyruvate + ammonium (EC 3.5.99.10; RXN-15127; spontaneous)
   enzyme: 2-iminopropanoate deaminase, encoded by LOC112007827, LOC111998032, LOC112034025, LOC111986011

Genes (10): LOC112008105, LOC112010501, LOC112031330, LOC112031377, LOC112013675, LOC112040170, LOC112007827, LOC111998032, LOC112034025, LOC111986011

Identifier: PWY-6196
Synonyms: serine racemization; D serine biosynthesis
Pathway class: D-Amino Acid Degradation; Other Amino Acid Biosynthesis
Sub-pathways: D-serine degradation
Linked pathways: L-serine -> L-serine biosynthesis I
Evidence in the reference record: experimental
References: PMID 19249065

Summary (from the reference record of this pathway):
D-Amino acids are synthesized by amino acid racemases that catalyze the racemization of L- and D-amino acids, and a number of the enzymes such as alanine, aspartate, glutamate, serine, and phenylalanine racemase have been isolated and their genes cloned from microorganisms. Serine racemase is a unique enzyme discovered in eukaryotes, which requires pyridoxal 5-phosphate (PLP) as a coenzyme [PMID 19249065]. In plants, a number of D-amino acids such as D-alanine, D-aspartate, and D-glutamate were detected in pea seedlings barley grain, blossoms of hops and tobacco leaves.
